mannitol cycle in Roseitalea porphyridii
Subsystem of Roseitalea-porphyridii (paromita98/RECONSTRUCTION-OF-GENOME-SCALE-METABOLIC-MODEL), a genome-scale metabolic model of Roseitalea porphyridii. It holds 5 reactions and 1 gene.

- NAD + D-Mannitol ⇌ H+ + NADH + D-Fructose in the cytosol. D-Mannitol:NAD+ 2-oxidoreductase (EC 1.1.1.67), encoded by NZ_CP036532_1_2355869_2354457.
- ATP + D-Fructose → H+ + ADP + D-fructose-6-phosphate in the cytosol. ATP:D-fructose 6-phosphotransferase (EC 2.7.1.4), no gene assigned.
- ATP + D-Fructose → H+ + ADP + 6-O-phosphonato-beta-D-fructofuranose in the cytosol. ATP:D-fructose 6-phosphotransferase (EC 2.7.1.4), no gene assigned.
- NAD + D-mannitol-1-phosphate ⇌ H+ + NADH + 6-O-phosphonato-beta-D-fructofuranose in the cytosol. D-Mannitol-1-phosphate:NAD+ 5-oxidoreductase (EC 1.1.1.140), no gene assigned.
- ATP + FRUCTOSE → H+ + ADP + 6-O-phosphonato-beta-D-fructofuranose in the cytosol. ATP:D-fructose 6-phosphotransferase (EC 2.7.1.4), no gene assigned.